# Non-homologous end-joining - Pedobacter ginsengisoli
KEGG pathway pgs03450
Organism: Pedobacter ginsengisoli (Prokaryotes > Bacteria > Bacteroidota > Pedobacter)
Genes are placed on KEGG's reference pathway by orthology. The organism may not use every step.
Only part of this genome's gene assignments is listed here.
Class: Genetic Information Processing > Replication and repair

Genes
- ligD (CPT03_07335): DNA ligase D [K01971; EC 6.5.1.1]
- CPT03_07345: Ku protein [K10979]
